Organism: Zea mays CML333
Source: MaizeGDB_E2P2_CML333 E2P2 pathway table (computationally predicted pathway/genome database)

Reactions in order:
1. an acetoacetyl-[acp] + NADPH + H+ => a (3R)-3-hydroxybutanoyl-[acp] + NADP+ (EC 1.1.1.100)
   no enzyme is linked to this step in the database
2. a (3R)-3-hydroxybutanoyl-[acp] => H2O + a (2E)-but-2-enoyl-[acp] (EC 4.2.1.59)
   no enzyme is linked to this step in the database
3. a (2E)-but-2-enoyl-[acp] + NADH + H+ => a butanoyl-[acp] + NAD+ (EC 1.3.1.9)
   enzyme: enoyl-[acyl-carrier-protein] reductase (NADH), encoded by Zm00026ab027990, Zm00026ab033410, Zm00026ab177710, Zm00026ab312080
4. a butanoyl-[acp] + a malonyl-[acp] + H+ => a 3-oxohexanoyl-[acp] + CO2 + a soluble [acyl-carrier protein] (EC 2.3.1.179, 2.3.1.41)
   enzyme: beta-ketoacyl-[acyl-carrier-protein] synthase II, encoded by Zm00026ab109120, Zm00026ab330860, Zm00026ab395010
5. a 3-oxohexanoyl-[acp] + NADPH + H+ => a (3R)-3-hydroxyhexanoyl-[acp] + NADP+ (EC 1.1.1.100)
   no enzyme is linked to this step in the database
6. a (3R)-3-hydroxyhexanoyl-[acp] => a (2E)-hex-2-enoyl-[acp] + H2O (EC 4.2.1.59)
   no enzyme is linked to this step in the database
7. a (2E)-hex-2-enoyl-[acp] + NADH + H+ => a hexanoyl-[acp] + NAD+ (EC 1.3.1.9)
   no enzyme is linked to this step in the database
8. a hexanoyl-[acp] + a malonyl-[acp] + H+ => a 3-oxooctanoyl-[acp] + CO2 + a soluble [acyl-carrier protein] (EC 2.3.1.179, 2.3.1.41)
   no enzyme is linked to this step in the database
9. a 3-oxooctanoyl-[acp] + NADPH + H+ => a (3R)-3-hydroxyoctanoyl-[acp] + NADP+ (EC 1.1.1.100)
   no enzyme is linked to this step in the database
10. a (3R)-3-hydroxyoctanoyl-[acp] => a (2E)-oct-2-enoyl-[acp] + H2O (EC 4.2.1.59)
   no enzyme is linked to this step in the database
11. a (2E)-oct-2-enoyl-[acp] + NADH + H+ => an octanoyl-[acp] + NAD+ (EC 1.3.1.9)
   no enzyme is linked to this step in the database
12. an octanoyl-[acp] + a malonyl-[acp] + H+ => a 3-oxodecanoyl-[acp] + CO2 + a soluble [acyl-carrier protein] (EC 2.3.1.179, 2.3.1.41)
   no enzyme is linked to this step in the database
13. a 3-oxodecanoyl-[acp] + NADPH + H+ => a (3R)-3-hydroxydecanoyl-[acp] + NADP+ (EC 1.1.1.100)
   no enzyme is linked to this step in the database
14. a (3R)-3-hydroxydecanoyl-[acp] => a (2E)-dec-2-enoyl-[acp] + H2O (EC 4.2.1.59)
   no enzyme is linked to this step in the database
15. a (2E)-dec-2-enoyl-[acp] + NADH + H+ => a decanoyl-[acp] + NAD+ (EC 1.3.1.9)
   no enzyme is linked to this step in the database
16. a decanoyl-[acp] + a malonyl-[acp] + H+ => a 3-oxododecanoyl-[acp] + CO2 + a soluble [acyl-carrier protein] (EC 2.3.1.179, 2.3.1.41)
   no enzyme is linked to this step in the database
17. a 3-oxododecanoyl-[acp] + NADPH + H+ => a (3R)-3-hydroxydodecanoyl-[acp] + NADP+ (EC 1.1.1.100)
   no enzyme is linked to this step in the database
18. a (3R)-3-hydroxydodecanoyl-[acp] => a (2E)-dodec-2-enoyl-[acp] + H2O (EC 4.2.1.59)
   no enzyme is linked to this step in the database
19. a (2E)-dodec-2-enoyl-[acp] + NADH + H+ => a dodecanoyl-[acp] + NAD+ (EC 1.3.1.9)
   no enzyme is linked to this step in the database
20. a dodecanoyl-[acp] + a malonyl-[acp] + H+ => a 3-oxotetradecanoyl-[acp] + CO2 + a soluble [acyl-carrier protein] (EC 2.3.1.41, 2.3.1.179)
   no enzyme is linked to this step in the database
21. a 3-oxotetradecanoyl-[acp] + NADPH + H+ => a (3R)-3-hydroxytetradecanoyl-[acp] + NADP+ (EC 1.1.1.100)
   no enzyme is linked to this step in the database
22. a (3R)-3-hydroxytetradecanoyl-[acp] => a (2E)-tetradec-2-enoyl-[acp] + H2O (EC 4.2.1.59)
   no enzyme is linked to this step in the database
23. a (2E)-tetradec-2-enoyl-[acp] + NADH + H+ => a myristoyl-[acp] + NAD+ (EC 1.3.1.9)
   no enzyme is linked to this step in the database
24. a myristoyl-[acp] + a malonyl-[acp] + H+ => a 3-oxohexadecanoyl-[acp] + CO2 + a soluble [acyl-carrier protein] (EC 2.3.1.179, 2.3.1.41)
   no enzyme is linked to this step in the database
25. a 3-oxohexadecanoyl-[acp] + NADPH + H+ => a (3R)-3-hydroxyhexadecanoyl-[acp] + NADP+ (EC 1.1.1.100)
   no enzyme is linked to this step in the database
26. a (3R)-3-hydroxyhexadecanoyl-[acp] => H2O + a (2E)-hexadec-2-enoyl-[acp] (EC 4.2.1.59)
   no enzyme is linked to this step in the database
27. a (2E)-hexadec-2-enoyl-[acp] + NADH + H+ => a palmitoyl-[acp] + NAD+ (EC 1.3.1.9)
   no enzyme is linked to this step in the database
28. a palmitoyl-[acp] + H2O => palmitate + a soluble [acyl-carrier protein] + H+ (EC 3.1.2.14)
   enzyme: oleoyl-[acyl-carrier-protein] hydrolase, encoded by Zm00026ab081830, Zm00026ab095040, Zm00026ab102260, Zm00026ab187240, Zm00026ab273570, Zm00026ab279930, Zm00026ab321530, Zm00026ab380300, Zm00026ab388260, Zm00026ab436290
29. palmitate + coenzyme A + ATP => palmitoyl-CoA + diphosphate + AMP (EC 6.2.1.3)
   enzyme: long-chain-fatty-acid--CoA ligase, encoded by Zm00026ab083250, Zm00026ab094050, Zm00026ab118980, Zm00026ab153350, Zm00026ab157760, Zm00026ab157880, Zm00026ab159070, Zm00026ab170140, Zm00026ab197820, Zm00026ab198600, Zm00026ab203010, Zm00026ab204040, Zm00026ab325450, Zm00026ab325480, Zm00026ab368310, Zm00026ab379450, Zm00026ab407100, Zm00026ab410380, Zm00026ab420030, Zm00026ab437050
30. a dodecanoyl-[acp] + H2O => a soluble [acyl-carrier protein] + laurate + H+ (EC 3.1.2.21)
   no enzyme is linked to this step in the database
   follows step 19
31. laurate + coenzyme A + ATP => lauroyl-CoA + diphosphate + AMP (EC 6.2.1.2, 6.2.1.3)
   no enzyme is linked to this step in the database

Genes (37): Zm00026ab027990, Zm00026ab033410, Zm00026ab177710, Zm00026ab312080, Zm00026ab109120, Zm00026ab330860, Zm00026ab395010, Zm00026ab081830, Zm00026ab095040, Zm00026ab102260, Zm00026ab187240, Zm00026ab273570, Zm00026ab279930, Zm00026ab321530, Zm00026ab380300, Zm00026ab388260, Zm00026ab436290, Zm00026ab083250, Zm00026ab094050, Zm00026ab118980, Zm00026ab153350, Zm00026ab157760, Zm00026ab157880, Zm00026ab159070, Zm00026ab170140, Zm00026ab197820, Zm00026ab198600, Zm00026ab203010, Zm00026ab204040, Zm00026ab325450, Zm00026ab325480, Zm00026ab368310, Zm00026ab379450, Zm00026ab407100, Zm00026ab410380, Zm00026ab420030, Zm00026ab437050

This is the pathway palmitate biosynthesis II (bacteria and plants)

Identifier: PWY-5971
Synonyms: palmitate biosynthesis II (bacteria and plant cytoplasm)
Pathway class: Palmitate Biosynthesis
Linked pathways: an acetoacetyl-[acp] -> fatty acid biosynthesis initiation I; an octanoyl-[acp] -> lipoate biosynthesis and incorporation I; a (2E)-dec-2-enoyl-[acp] -> (5Z)-dodecenoate biosynthesis I; a (3R)-3-hydroxytetradecanoyl-[acp] -> lipid IVA biosynthesis
Evidence in the reference record: experimental

Summary (from the reference record of this pathway):
Palmitate is one of the most common saturated fatty acids found in animals and plants. It was discovered by Edmond Frémy in 1840 in saponified palm oil, of which it is a major component, and was named "palmitique". Palmitate is synthesized by stepwise condensation of C2 units to a growing acyl chain. Each elongation cycle results in the addition of two carbons to the acyl chain, and consists of four separate reactions. The first step is the condensation of a C2 unit with the nascent [acp]-bound acyl, forming a beta-ketoacyl-[acp] and CO2. This step is followed by reduction to a (3R)-3-hydroxyacyl-[acp], dehydration to a trans-delta2-enoyl-acyl-[acp], and a final reduction to form the elongated fatty acid-[acp]. This chain of event repeats itself several times, until the final product, palmitoyl-[acp], is formed. In plants, condensing enzyme KASI catalyzes the elongation cycle from C4 to C16 carbon length, and uses malonyl-ACP as the donor of C2 units. On the other hand, animals and lower eukaryotes such as yeast use malonyl-CoA as the C2 donor. Palmitoyl-[acp] is further extended to stearoyl-[acp] (see stearate biosynthesis II (bacteria and plants)) by condensing enzyme KASII. Additional specific condensing enzymes are required for further chain elongation to synthesize very long chain fatty acids (see very long chain fatty acid biosynthesis I).
